Phytoene biosynthesis in Intrasporangium oryzae NRRL B-24470

Class: Carotenoid biosynthesis. Proteins placed by automatic annotation (unreviewed entries).

Other members. Genes: N865_05260 (W9G8K2)
